MapMan bin: Multi-process regulation > TOR (Target Of Rapamycin) signalling > TORC complex
Species: Hordeum vulgare
Database: MapMan bin assignment (PLAZA 5.0)
Identifier: 27.10.1
Parent bin: Multi-process regulation > TOR (Target Of Rapamycin) signalling
Child terms with annotated genes: Multi-process regulation > TOR (Target Of Rapamycin) signalling > TORC complex > phosphatidylinositol kinase component TOR (1); Multi-process regulation > TOR (Target Of Rapamycin) signalling > TORC complex > regulatory component RAPTOR (1); Multi-process regulation > TOR (Target Of Rapamycin) signalling > TORC complex > regulatory component LST8 (1)

Multi-process regulation > TOR (Target Of Rapamycin) signalling > TORC complex > phosphatidylinositol kinase component TOR (1):
Horvu_MOREX_1H01G375600

Multi-process regulation > TOR (Target Of Rapamycin) signalling > TORC complex > regulatory component RAPTOR (1):
Horvu_MOREX_5H01G257300

Multi-process regulation > TOR (Target Of Rapamycin) signalling > TORC complex > regulatory component LST8 (1):
- Horvu_MOREX_4H01G024900
